Regulatory network of nutrient accumulation

Organism: Citrus sinensis
Source: Plant Reactome R-CSI-9626305

Inferred computationally, by protein orthology, from the curated rice pathway; names of forms and residue numbers follow that pathway's proteins.

Parent pathway: Seed development
Sub-pathways:
- Starch biosynthesis

Steps (the source gives no order; links and order are inferred where one step's product is used by another):

Step 1: Physical interaction of GPA3 with VPS9A
Reaction: Homologues of GPA3 [trans-Golgi network membrane] + Homologues of VPS9a [cytosol] → GPA3-VPS9a complex [trans-Golgi network membrane]
Where:
  Homologues of GPA3 = any of orange1.1g010034m, orange1.1g013179m, orange1.1g010770m, orange1.1g011542m
  Homologues of VPS9a = any of orange1.1g014613m, orange1.1g011812m
  GPA3-VPS9a complex = complex of Homologues of GPA3, Homologues of VPS9a
Leads to: step 2, step 3

Step 2: Conversion of Rab5a:GDP into Rab5a:GTP
Reaction: Rab5a:GDP [Golgi-associated vesicle] + GTP [cytosol] → Rab5a:GTP [Golgi-associated vesicle] + GDP [cytosol]
Positive regulators: GPA3-VPS9a complex [trans-Golgi network membrane]
Where:
  Rab5a:GDP = complex of Homologues of Rab5a, GDP
  Homologues of Rab5a = any of orange1.1g029103m, orange1.1g032487m, orange1.1g030225m, orange1.1g030364m, orange1.1g029029m, orange1.1g031263m
  Rab5a:GTP = complex of Homologues of Rab5a, GTP
Leads to: step 3

Step 3: Physical interaction of GPA3 with Rab5a via VPS9a
Reaction: GPA3-VPS9a complex [trans-Golgi network membrane] + Rab5a:GTP [Golgi-associated vesicle] → GPA3-VPS9a-Rab5a:GTP [Golgi-associated vesicle]
Where:
  GPA3-VPS9a-Rab5a:GTP = complex of GPA3-VPS9a complex, Rab5a:GTP

Step 4: Synthesis of highly branched alpha-glucan
Reaction: a 1,4-alpha-D-glucan → a 1,4-alpha-D-glucan
Location: plastid stroma
Enzyme or catalyst: Homologues of SBE1, 1,4-alpha-glucan branching enzyme activity (EC 2.4.1.18)
Where:
  a 1,4-alpha-D-glucan = (1->4)-alpha-D-glucan
  Homologues of SBE1 = any of orange1.1g003230m, orange1.1g003390m, orange1.1g003226m, orange1.1g003474m, orange1.1g004253m, orange1.1g004765m
Leads to: step 7, step 5

Step 5: Synthesis of amylose
Reaction: ADP-alpha-D-glucose + a 1,4-alpha-D-glucan → ADP + amylose
Location: plastid stroma
Enzyme or catalyst: Homologues of WAXY, alpha-1,4-glucan glucosyltransferase (NDP-glucose donor) activity (EC 2.4.1.242)
Where:
  ADP-alpha-D-glucose = ADP alpha-D-glucoside
  Homologues of WAXY = any of orange1.1g007300m, orange1.1g007873m, orange1.1g007212m, orange1.1g010448m, orange1.1g012874m, orange1.1g007247m, orange1.1g008028m, orange1.1g008478m, orange1.1g010752m, orange1.1g010732m, orange1.1g007224m, orange1.1g008488m
Leads to: step 6

Step 6: Conversion of amylose to amylopectin
Reaction: amylose → amylopectin
Location: plastid stroma

Step 7: Synthesis of amylopectin
Reaction: a 1,4-alpha-D-glucan → amylopectin
Location: plastid stroma
Enzyme or catalyst: Homologues of ISA1, isoamylase activity (EC 3.2.1.68)
Where:
  Homologues of ISA1 = any of orange1.1g003901m, orange1.1g005552m, orange1.1g005976m, orange1.1g003653m

Participating genes (sub-pathways included) (61): orange1.1g002589m, orange1.1g002628m, orange1.1g003226m, orange1.1g003230m, orange1.1g003390m, orange1.1g003474m, orange1.1g003536m, orange1.1g003653m, orange1.1g003901m, orange1.1g004253m, orange1.1g004765m, orange1.1g004879m, orange1.1g005005m, orange1.1g005552m, orange1.1g005976m, orange1.1g006091m, orange1.1g006678m, orange1.1g006770m, orange1.1g007130m, orange1.1g007212m, orange1.1g007224m, orange1.1g007247m, orange1.1g007300m, orange1.1g007370m, orange1.1g007873m, orange1.1g008028m, orange1.1g008154m, orange1.1g008478m, orange1.1g008488m, orange1.1g009139m, orange1.1g009971m, orange1.1g010006m, orange1.1g010034m, orange1.1g010448m, orange1.1g010732m, orange1.1g010752m, orange1.1g010770m, orange1.1g011542m, orange1.1g011755m, orange1.1g011812m, orange1.1g012874m, orange1.1g013179m, orange1.1g013483m, orange1.1g014564m, orange1.1g014613m, orange1.1g014953m, orange1.1g015531m, orange1.1g015971m, orange1.1g017030m, orange1.1g017422m, orange1.1g018109m, orange1.1g018622m, orange1.1g018901m, orange1.1g029029m, orange1.1g029103m, orange1.1g030225m, orange1.1g030364m, orange1.1g031263m, orange1.1g032487m, orange1.1g043870m, orange1.1g046057m